D-ribose degradation in Fischerella thermalis JSC-11

Class: Carbohydrate metabolism. Proteins placed by automatic annotation (unreviewed entries).

Sub-pathway: D-ribose 5-phosphate from beta-D-ribopyranose
Step 2 of 2: ribokinase (EC 2.7.1.15). Genes: rbsK (FJSC11DRAFT_0721, G6FPE1)
  D-ribose + ATP = D-ribose 5-phosphate + ADP + H(+) [RHEA:13697]
